Vesicle trafficking > post-Golgi trafficking > clathrin coated vesicle (CCV) machinery > CCV plasma membrane detachment > dynamin (DRP2)
Hordeum vulgare, MapMan bin assignment (PLAZA 5.0)

Identifier: 22.3.1.9.1
Parent bin: Vesicle trafficking > post-Golgi trafficking > clathrin coated vesicle (CCV) machinery > CCV plasma membrane detachment

Genes assigned to this bin (2):
- Horvu_MOREX_6H01G479100
- Horvu_MOREX_7H01G230600
